One subsystem of EMBL GEMs Sporosarcina koreensis Q1, a genome-scale metabolic model of Sporosarcina koreensis Q1: 96 reactions and 14 genes.
The model file names no subsystems; reactions are grouped by the subsystem or pathway that their identifiers have in BiGG, VMH, KEGG or MetaCyc, so a group may be only a fragment of its pathway.

reaction | equation | compartment | EC | gene rule | PMID
2-acyl-glycerophospho-ethanolamine acyltransferase (n-C16:0) | 2-Acyl-sn-glycero-3-phosphoethanolamine (n-C16:0) + ATP + Hexadecanoate (n-C16:0) → AMP + Phosphatidylethanolamine (dihexadecanoyl, n-C16:0) + Diphosphate | cytosol | 2.3.1.40 | WP_060208330.1 | -
2-acyl-glycerophospho-glycerol acyltransferase (n-C16:0) | 2-Acyl-sn-glycero-3-phosphoglycerol (n-C16:0) + ATP + Hexadecanoate (n-C16:0) → AMP + Phosphatidylglycerol (dihexadecanoyl, n-C16:0) + Diphosphate | cytosol | - | WP_060208330.1 | -
Acyl-(acyl carrier protein):phosphate acyltransferase (C12:0) | Dodecanoyl-ACP (n-C12:0ACP) + H+ + Phosphate → Acyl carrier protein + Dodecanoly-phosphate (n-C12:0) | cytosol | - | WP_060209050.1 | -
Acyl-phosphate:glycerol-3-phosphate acyltransferase (C12:0) | Dodecanoly-phosphate (n-C12:0) + Glycerol 3-phosphate → 1-dodecanoyl-sn-glycerol 3-phosphate + H+ + Phosphate | cytosol | - | WP_060208318.1 | -
1-tetradecanoyl-sn-glycerol 3-phosphate O-acyltransferase (n-C12:0) | 1-dodecanoyl-sn-glycerol 3-phosphate + Dodecanoyl-ACP (n-C12:0ACP) → Acyl carrier protein + 1,2-didodecanoyl-sn-glycerol 3-phosphate | cytosol | 2.3.1.51 | - | -
CDP-diacylglycerol synthetase (n-C12:0) | CTP + H+ + 1,2-didodecanoyl-sn-glycerol 3-phosphate → CDP-1,2-didodecanoylglycerol + Diphosphate | cytosol | 2.7.7.41 | WP_082713684.1 | -
Phosphatidylglycerol synthase (n-C12:0) | CDP-1,2-didodecanoylglycerol + Glycerol 3-phosphate → CMP + H+ + Phosphatidylglycerophosphate (didodecanoyl, n-C12:0) | cytosol | 2.7.8.5 | - | -
Acyl-(acyl carrier protein):phosphate acyltransferase (C14:0) | H+ + Myristoyl-ACP (n-C14:0ACP) + Phosphate → Acyl carrier protein + Tetradecanoyl-phosphate (n-C14:0) | cytosol | - | WP_060209050.1 | -
Acyl-phosphate:glycerol-3-phosphate acyltransferase (C14:0) | Glycerol 3-phosphate + Tetradecanoyl-phosphate (n-C14:0) → 1-tetradecanoyl-sn-glycerol 3-phosphate + H+ + Phosphate | cytosol | - | WP_060208318.1 | -
1-tetradecanoyl-sn-glycerol 3-phosphate O-acyltransferase (n-C14:0) | 1-tetradecanoyl-sn-glycerol 3-phosphate + Myristoyl-ACP (n-C14:0ACP) → Acyl carrier protein + 1,2-ditetradecanoyl-sn-glycerol 3-phosphate | cytosol | 2.3.1.51 | - | -
CDP-diacylglycerol synthetase (n-C14:0) | CTP + H+ + 1,2-ditetradecanoyl-sn-glycerol 3-phosphate → CDP-1,2-ditetradecanoylglycerol + Diphosphate | cytosol | 2.7.7.41 | WP_082713684.1 | -
Phosphatidylglycerol synthase (n-C14:0) | CDP-1,2-ditetradecanoylglycerol + Glycerol 3-phosphate → CMP + H+ + Phosphatidylglycerophosphate (ditetradecanoyl, n-C14:0) | cytosol | - | - | -
Acyl-(acyl carrier protein):phosphate acyltransferase (C14:1) | H+ + Phosphate + Cis-tetradec-7-enoyl-[acyl-carrier protein] (n-C14:1) → Acyl carrier protein + Tetradecanoyl-phosphate (n-C14:1) | cytosol | - | WP_060209050.1 | -
Acylphosphatase (C14:1) | H2O + Tetradecanoyl-phosphate (n-C14:1) → 2 H+ + Phosphate + Tetradecenoate (n-C14:1) | cytosol | - | - | -
2-acyl-glycerophospho-ethanolamine acyltransferase (n-C14:1) | 2-Acyl-sn-glycero-3-phosphoethanolamine (n-C14:1) + ATP + Tetradecenoate (n-C14:1) → AMP + Phosphatidylethanolamine (ditetradec-7-enoyl, n-C14:1) + Diphosphate | cytosol | - | WP_060208330.1 | -
2-acyl-glycerophospho-glycerol acyltransferase (n-C14:1) | 2-Acyl-sn-glycero-3-phosphoglycerol (n-C14:1) + ATP + Tetradecenoate (n-C14:1) → AMP + Phosphatidylglycerol (ditetradec-7-enoyl, n-C14:1) + Diphosphate | cytosol | - | WP_060208330.1 | -
Acyl-(acyl carrier protein):phosphate acyltransferase (C16:0) | H+ + Palmitoyl-ACP (n-C16:0ACP) + Phosphate → Acyl carrier protein + Hexadecanoyl-phosphate (n-C16:0) | cytosol | - | WP_060209050.1 | -
Acyl-phosphate:glycerol-3-phosphate acyltransferase (C16:0) | Glycerol 3-phosphate + Hexadecanoyl-phosphate (n-C16:0) → 1-hexadecanoyl-sn-glycerol 3-phosphate + H+ + Phosphate | cytosol | - | WP_060208318.1 | -
1-hexadecanoyl-sn-glycerol 3-phosphate O-acyltransferase (n-C16:0) | 1-hexadecanoyl-sn-glycerol 3-phosphate + Palmitoyl-ACP (n-C16:0ACP) → Acyl carrier protein + 1,2-dihexadecanoyl-sn-glycerol 3-phosphate | cytosol | 2.3.1.51 | WP_060205228.1 | -
CDP-diacylglycerol synthetase (n-C16:0) | CTP + H+ + 1,2-dihexadecanoyl-sn-glycerol 3-phosphate → CDP-1,2-dihexadecanoylglycerol + Diphosphate | cytosol | 2.7.7.41 | WP_082713684.1 | -
Phosphatidylglycerol synthase (n-C16:0) | CDP-1,2-dihexadecanoylglycerol + Glycerol 3-phosphate → CMP + H+ + Phosphatidylglycerophosphate (dihexadecanoyl, n-C16:0) | cytosol | 2.7.8.5 | - | -
Acyl-(acyl carrier protein):phosphate acyltransferase (C16:1) | H+ + Cis-hexadec-9-enoyl-[acyl-carrier protein] (n-C16:1) + Phosphate → Acyl carrier protein + Hexadecanoyl-phosphate (n-C16:1) | cytosol | - | WP_060209050.1 | -
Acyl-phosphate:glycerol-3-phosphate acyltransferase (C16:1) | Glycerol 3-phosphate + Hexadecanoyl-phosphate (n-C16:1) → 1-hexadec-9-enoyl-sn-glycerol 3-phosphate + H+ + Phosphate | cytosol | - | WP_060208318.1 | -
1-hexadec-7-enoyl-sn-glycerol 3-phosphate O-acyltransferase (n-C16:1) | 1-hexadec-9-enoyl-sn-glycerol 3-phosphate + Cis-hexadec-9-enoyl-[acyl-carrier protein] (n-C16:1) → Acyl carrier protein + 1,2-dihexadec-9-enoyl-sn-glycerol 3-phosphate | cytosol | 2.3.1.51 | WP_060205228.1 | -
CDP-diacylglycerol synthetase (n-C16:1) | CTP + H+ + 1,2-dihexadec-9-enoyl-sn-glycerol 3-phosphate → CDP-1,2-dihexadec-9-enoylglycerol + Diphosphate | cytosol | 2.7.7.41 | WP_082713684.1 | -
Phosphatidylglycerol synthase (n-C16:1) | CDP-1,2-dihexadec-9-enoylglycerol + Glycerol 3-phosphate → CMP + H+ + Phosphatidylglycerophosphate (dihexadec-9-enoyl, n-C16:1) | cytosol | 2.7.8.5 | - | -
Acyl-(acyl carrier protein):phosphate acyltransferase (C18:0) | H+ + Octadecanoyl-ACP (n-C18:0ACP) + Phosphate → Acyl carrier protein + Octadecanoyl-phosphate (n-C18:0) | cytosol | - | WP_060209050.1 | -
Acyl-phosphate:glycerol-3-phosphate acyltransferase (C18:0) | Glycerol 3-phosphate + Octadecanoyl-phosphate (n-C18:0) → 1-octadecanoyl-sn-glycerol 3-phosphate + H+ + Phosphate | cytosol | - | WP_060208318.1 | -
1-octadecanoyl-sn-glycerol 3-phosphate O-acyltransferase (n-C18:0) | 1-octadecanoyl-sn-glycerol 3-phosphate + Octadecanoyl-ACP (n-C18:0ACP) → Acyl carrier protein + 1,2-dioctadecanoyl-sn-glycerol 3-phosphate | cytosol | 2.3.1.51 | WP_060205228.1 | -
CDP-diacylglycerol synthetase (n-C18:0) | CTP + H+ + 1,2-dioctadecanoyl-sn-glycerol 3-phosphate → CDP-1,2-dioctadecanoylglycerol + Diphosphate | cytosol | 2.7.7.41 | WP_082713684.1 | -
Phosphatidylserine syntase (n-C18:0) | CDP-1,2-dioctadecanoylglycerol + L-Serine → CMP + H+ + Phosphatidylserine (dioctadecanoyl, n-C18:0) | cytosol | 2.7.8.8 | WP_060209892.1 | -
Phosphatidylserine decarboxylase (n-C18:0) | H+ + Phosphatidylserine (dioctadecanoyl, n-C18:0) → CO2 + Phosphatidylethanolamine (dioctadecanoyl, n-C18:0) | cytosol | 4.1.1.65 | - | -
Acyl-(acyl carrier protein):phosphate acyltransferase (C18:1) | H+ + Cis-octadec-11-enoyl-[acyl-carrier protein] (n-C18:1) + Phosphate → Acyl carrier protein + Octadecanoyl-phosphate (n-C18:1) | cytosol | - | WP_060209050.1 | -
Acyl-phosphate:glycerol-3-phosphate acyltransferase (C18:1) | Glycerol 3-phosphate + Octadecanoyl-phosphate (n-C18:1) → 1-octadec-11-enoyl-sn-glycerol 3-phosphate + H+ + Phosphate | cytosol | - | WP_060208318.1 | -
1-octadec-7-enoyl-sn-glycerol 3-phosphate O-acyltransferase (n-C18:1) | 1-octadec-11-enoyl-sn-glycerol 3-phosphate + Cis-octadec-11-enoyl-[acyl-carrier protein] (n-C18:1) → Acyl carrier protein + 1,2-dioctadec-11-enoyl-sn-glycerol 3-phosphate | cytosol | 2.3.1.51 | WP_060205228.1 | -
CDP-diacylglycerol synthetase (n-C18:1) | CTP + H+ + 1,2-dioctadec-11-enoyl-sn-glycerol 3-phosphate → CDP-1,2-dioctadec-11-enoylglycerol + Diphosphate | cytosol | 2.7.7.41 | WP_082713684.1 | -
Phosphatidylglycerol synthase (n-C18:1) | CDP-1,2-dioctadec-11-enoylglycerol + Glycerol 3-phosphate → CMP + H+ + Phosphatidylglycerophosphate (dioctadec-11-enoyl, n-C18:1) | cytosol | 2.7.8.5 | - | -
Lysophospholipase L2 (2-acylglycerophosphotidate, n-C12:0) | 2-dodecanoyl-sn-glycerol 3-phosphate + H2O → Dodecanoate (n-C12:0) + Glycerol 3-phosphate + 2 H+ | cytosol | 3.1.1.5 | - | -
2-acyl-glycerophospho-ethanolamine acyltransferase (n-C12:0) | 2-Acyl-sn-glycero-3-phosphoethanolamine (n-C12:0) + ATP + Dodecanoate (n-C12:0) → AMP + Phosphatidylethanolamine (didodecanoyl, n-C12:0) + Diphosphate | cytosol | - | WP_060208330.1 | -
2-acyl-glycerophospho-glycerol acyltransferase (n-C12:0) | 2-Acyl-sn-glycero-3-phosphoglycerol (n-C12:0) + ATP + Dodecanoate (n-C12:0) → AMP + Phosphatidylglycerol (didodecanoyl, n-C12:0) + Diphosphate | cytosol | - | WP_060208330.1 | -
Glycerol-3-phosphate acyltransferase (C12:0) | Dodecanoyl-ACP (n-C12:0ACP) + Glycerol 3-phosphate → 1-dodecanoyl-sn-glycerol 3-phosphate + Acyl carrier protein | cytosol | 2.3.1.15 | WP_060209050.1 | -
Glycerol-3-phosphate acyltransferase (C14:0) | Glycerol 3-phosphate + Myristoyl-ACP (n-C14:0ACP) → 1-tetradecanoyl-sn-glycerol 3-phosphate + Acyl carrier protein | cytosol | 2.3.1.15 | WP_060209050.1 | -
Glycerol-3-phosphate acyltransferase (C16:0) | Glycerol 3-phosphate + Palmitoyl-ACP (n-C16:0ACP) → 1-hexadecanoyl-sn-glycerol 3-phosphate + Acyl carrier protein | cytosol | 2.3.1.15 | WP_060208401.1 or WP_060209050.1 | -
Glycerol-3-phosphate acyltransferase (C16:1) | Glycerol 3-phosphate + Cis-hexadec-9-enoyl-[acyl-carrier protein] (n-C16:1) → 1-hexadec-9-enoyl-sn-glycerol 3-phosphate + Acyl carrier protein | cytosol | 2.3.1.15 | WP_060208401.1 or WP_060209050.1 | -
Glycerol-3-phosphate acyltransferase (C18:0) | Glycerol 3-phosphate + Octadecanoyl-ACP (n-C18:0ACP) → 1-octadecanoyl-sn-glycerol 3-phosphate + Acyl carrier protein | cytosol | 2.3.1.15 | WP_060208401.1 or WP_060209050.1 | -
Glycerol-3-phosphate acyltransferase (C18:1) | Glycerol 3-phosphate + Cis-octadec-11-enoyl-[acyl-carrier protein] (n-C18:1) → 1-octadec-11-enoyl-sn-glycerol 3-phosphate + Acyl carrier protein | cytosol | 2.3.1.15 | WP_060208401.1 or WP_060209050.1 | -
Glycerol-3-phosphate dehydrogenase (NAD) | Glycerol 3-phosphate + NAD+ ⇌ Dihydroxyacetone phosphate + H+ + NADH | cytosol | 1.1.1.94 | WP_060205222.1 | -
Glycerol 3 phosphate dehydrogenase  menaquinone 7 | Glycerol 3-phosphate + Menaquinone 7 → Dihydroxyacetone phosphate + Menaquinol 7 | cytosol | - | WP_060208712.1 | -
Lysophospholipase L2 (2-acylglycerophosphotidate, n-C14:0) | 2-tetradecanoyl-sn-glycerol 3-phosphate + H2O → Glycerol 3-phosphate + 2 H+ + Tetradecanoate (n-C14:0) | cytosol | 3.1.1.5 | - | -
2-acyl-glycerophospho-ethanolamine acyltransferase (n-C14:0) | 2-Acyl-sn-glycero-3-phosphoethanolamine (n-C14:0) + ATP + Tetradecanoate (n-C14:0) → AMP + Phosphatidylethanolamine (ditetradecanoyl, n-C14:0) + Diphosphate | cytosol | - | WP_060208330.1 | -
2-acyl-glycerophospho-glycerol acyltransferase (n-C14:0) | 2-Acyl-sn-glycero-3-phosphoglycerol (n-C14:0) + ATP + Tetradecanoate (n-C14:0) → AMP + Phosphatidylglycerol (ditetradecanoyl, n-C14:0) + Diphosphate | cytosol | - | WP_060208330.1 | -
Lysophospholipase L2 (2-acylglycerophosphotidate, n-C16:1) | 2-hexadec-9-enoyl-sn-glycerol 3-phosphate + H2O → Glycerol 3-phosphate + 2 H+ + Hexadecenoate (n-C16:1) | cytosol | - | - | -
2-acyl-glycerophospho-ethanolamine acyltransferase (n-C16:1) | 2-Acyl-sn-glycero-3-phosphoethanolamine (n-C16:1) + ATP + Hexadecenoate (n-C16:1) → AMP + Phosphatidylethanolamine (dihexadec-9enoyl, n-C16:1) + Diphosphate | cytosol | - | WP_060208330.1 | -
2-acyl-glycerophospho-glycerol acyltransferase (n-C16:1) | 2-Acyl-sn-glycero-3-phosphoglycerol (n-C16:1) + ATP + Hexadecenoate (n-C16:1) → AMP + Phosphatidylglycerol (dihexadec-9-enoyl, n-C16:1) + Diphosphate | cytosol | - | WP_060208330.1 | -
Lysophospholipase L2 (2-acylglycerophosphotidate, n-C18:0) | 2-octadecanoyl-sn-glycerol 3-phosphate + H2O → Glycerol 3-phosphate + 2 H+ + Octadecanoate (n-C18:0) | cytosol | 3.1.1.5 | - | -
2-acyl-glycerophospho-glycerol acyltransferase (n-C18:0) | 2-Acyl-sn-glycero-3-phosphoglycerol (n-C18:0) + ATP + Octadecanoate (n-C18:0) → AMP + Phosphatidylglycerol (dioctadecanoyl, n-C18:0) + Diphosphate | cytosol | - | WP_060208330.1 | -
Lysophospholipase L2 (2-acylglycerophosphotidate, n-C18:1) | 2-octadec-11-enoyl-sn-glycerol 3-phosphate + H2O → Glycerol 3-phosphate + 2 H+ + Octadecenoate (n-C18:1) | cytosol | - | - | -
2-acyl-glycerophospho-ethanolamine acyltransferase (n-C18:1) | 2-Acyl-sn-glycero-3-phosphoethanolamine (n-C18:1) + ATP + Octadecenoate (n-C18:1) → AMP + Phosphatidylethanolamine (dioctadec-11-enoyl, n-C18:1) + Diphosphate | cytosol | - | WP_060208330.1 | -
2-acyl-glycerophospho-glycerol acyltransferase (n-C18:1) | 2-Acyl-sn-glycero-3-phosphoglycerol (n-C18:1) + ATP + Octadecenoate (n-C18:1) → AMP + Phosphatidylglycerol (dioctadec-11-enoyl, n-C18:1) + Diphosphate | cytosol | - | WP_060208330.1 | -
Lysophospholipase L2 (2-acylglycerophosphoethanolamine, n-C18:0) | 2-Acyl-sn-glycero-3-phosphoethanolamine (n-C18:0) + H2O → Sn-Glycero-3-phosphoethanolamine + H+ + Octadecanoate (n-C18:0) | cytosol | 3.1.1.5 | WP_060206616.1 | -
Glycerophosphodiester phosphodiesterase (Glycerophosphoethanolamine) | Sn-Glycero-3-phosphoethanolamine + H2O → Ethanolamine + Glycerol 3-phosphate + H+ | cytosol | 3.1.4.46 | WP_060208598.1 or WP_060208954.1 or WP_060209412.1 or WP_082713598.1 | -
Lysophospholipase L2 (2-acylglycerophosphoglycerol, n-C12:0) | 2-Acyl-sn-glycero-3-phosphoglycerol (n-C12:0) + H2O → Dodecanoate (n-C12:0) + Glycerophosphoglycerol + H+ | cytosol | - | - | -
Glycerophosphodiester phosphodiesterase (Glycerophosphoglycerol) | Glycerophosphoglycerol + H2O → Glycerol + Glycerol 3-phosphate + H+ | cytosol | 3.1.4.46 | WP_060208598.1 or WP_060208954.1 or WP_060209412.1 or WP_082713598.1 | -
Lysophospholipase L2 (2-acylglycerophosphoglycerol, n-C16:1) | 2-Acyl-sn-glycero-3-phosphoglycerol (n-C16:1) + H2O → Glycerophosphoglycerol + H+ + Hexadecenoate (n-C16:1) | cytosol | - | - | -
Lysophospholipase L2 (2-acylglycerophosphoglycerol, n-C18:1) | 2-Acyl-sn-glycero-3-phosphoglycerol (n-C18:1) + H2O → Glycerophosphoglycerol + H+ + Octadecenoate (n-C18:1) | cytosol | - | - | -
Phosphatidylglycerol phosphate phosphatase (periplasm, n-C14:0) | H2O + Phosphatidylglycerophosphate (didodecanoyl, n-C12:0) → Phosphatidylglycerol (didodecanoyl, n-C12:0) + Phosphate | periplasm | 3.1.3.27 | - | -
Phospholipase A1 (phosphatidylglycerol, n-C12:0) (periplasm) | H2O + Phosphatidylglycerol (didodecanoyl, n-C12:0) → 2-Acyl-sn-glycero-3-phosphoglycerol (n-C12:0) + Dodecanoate (n-C12:0) + H+ | periplasm | - | - | -
Phosphatidylglycerol phosphate phosphatase (periplasm, n-C14:0) | H2O + Phosphatidylglycerophosphate (ditetradecanoyl, n-C14:0) → Phosphatidylglycerol (ditetradecanoyl, n-C14:0) + Phosphate | periplasm | - | - | -
Phospholipase A1 (phosphatidylglycerol, n-C14:0) (periplasm) | H2O + Phosphatidylglycerol (ditetradecanoyl, n-C14:0) → 2-Acyl-sn-glycero-3-phosphoglycerol (n-C14:0) + H+ + Tetradecanoate (n-C14:0) | periplasm | - | - | -
Phospholipase A2 (phosphatidylglycerol, n-C14:0) (periplasm) | H2O + Phosphatidylglycerol (ditetradecanoyl, n-C14:0) → 1-Acyl-sn-glycero-3-phosphoglycerol (n-C14:0) + H+ + Tetradecanoate (n-C14:0) | periplasm | - | - | -
Lysophospholipase L1 (2-acylglycerophosphoglycerol, n-C14:0) (periplasm) | 1-Acyl-sn-glycero-3-phosphoglycerol (n-C14:0) + H2O → Glycerophosphoglycerol + H+ + Tetradecanoate (n-C14:0) | periplasm | - | - | -
Phosphatidylglycerol phosphate phosphatase (periplasm, n-C16:0) | H2O + Phosphatidylglycerophosphate (dihexadecanoyl, n-C16:0) → Phosphatidylglycerol (dihexadecanoyl, n-C16:0) + Phosphate | periplasm | 3.1.3.27 | - | -
Phospholipase A1 (phosphatidylglycerol, n-C16:0) (periplasm) | H2O + Phosphatidylglycerol (dihexadecanoyl, n-C16:0) → 2-Acyl-sn-glycero-3-phosphoglycerol (n-C16:0) + H+ + Hexadecanoate (n-C16:0) | periplasm | - | - | -
Phospholipase A2 (phosphatidylglycerol, n-C16:0) (periplasm) | H2O + Phosphatidylglycerol (dihexadecanoyl, n-C16:0) → 1-Acyl-sn-glycero-3-phosphoglycerol (n-C16:0) + H+ + Hexadecanoate (n-C16:0) | periplasm | - | - | -
Lysophospholipase L1 (2-acylglycerophosphoglycerol, n-C16:0) (periplasm) | 1-Acyl-sn-glycero-3-phosphoglycerol (n-C16:0) + H2O → Glycerophosphoglycerol + H+ + Hexadecanoate (n-C16:0) | periplasm | - | - | -
Phosphatidylglycerol phosphate phosphatase (periplasm, n-C16:1) | H2O + Phosphatidylglycerophosphate (dihexadec-9-enoyl, n-C16:1) → Phosphatidylglycerol (dihexadec-9-enoyl, n-C16:1) + Phosphate | periplasm | 3.1.3.27 | - | -
Phospholipase A1 (phosphatidylglycerol, n-C16:1) (periplasm) | H2O + Phosphatidylglycerol (dihexadec-9-enoyl, n-C16:1) → 2-Acyl-sn-glycero-3-phosphoglycerol (n-C16:1) + H+ + Hexadecenoate (n-C16:1) | periplasm | - | - | -
Phosphatidylglycerol phosphate phosphatase (periplasm, n-C18:1) | H2O + Phosphatidylglycerophosphate (dioctadec-11-enoyl, n-C18:1) → Phosphatidylglycerol (dioctadec-11-enoyl, n-C18:1) + Phosphate | periplasm | 3.1.3.27 | - | -
Phospholipase A1 (phosphatidylglycerol, n-C18:1) (periplasm) | H2O + Phosphatidylglycerol (dioctadec-11-enoyl, n-C18:1) → 2-Acyl-sn-glycero-3-phosphoglycerol (n-C18:1) + H+ + Octadecenoate (n-C18:1) | periplasm | - | - | -
Phospholipase A1 (phosphatidate, n-C12:0) (periplasm) | H2O + 1,2-didodecanoyl-sn-glycerol 3-phosphate → 2-dodecanoyl-sn-glycerol 3-phosphate + Dodecanoate (n-C12:0) | periplasm | 3.1.1.32 | - | -
Phospholipase A1 (phosphatidate, n-C14:0) (periplasm) | H2O + 1,2-ditetradecanoyl-sn-glycerol 3-phosphate → 2-tetradecanoyl-sn-glycerol 3-phosphate + Tetradecanoate (n-C14:0) | periplasm | 3.1.1.32 | - | -
Phospholipase A1 (phosphatidate, n-C16:1) (periplasm) | H2O + 1,2-dihexadec-9-enoyl-sn-glycerol 3-phosphate → 2-hexadec-9-enoyl-sn-glycerol 3-phosphate + Hexadecenoate (n-C16:1) | periplasm | - | - | -
Phospholipase A1 (phosphatidate, n-C18:0) (periplasm) | H2O + 1,2-dioctadecanoyl-sn-glycerol 3-phosphate → 2-octadecanoyl-sn-glycerol 3-phosphate + Octadecanoate (n-C18:0) | periplasm | 3.1.1.32 | - | -
Phospholipase A1 (phosphatidate, n-C18:1) (periplasm) | H2O + 1,2-dioctadec-11-enoyl-sn-glycerol 3-phosphate → 2-octadec-11-enoyl-sn-glycerol 3-phosphate + Octadecenoate (n-C18:1) | periplasm | - | - | -
Phospholipase A1 (phosphatidylethanolamine, n-C12:0) (periplasm) | H2O + Phosphatidylethanolamine (didodecanoyl, n-C12:0) → 2-Acyl-sn-glycero-3-phosphoethanolamine (n-C12:0) + Dodecanoate (n-C12:0) + H+ | periplasm | - | - | -
Phospholipase A1 (phosphatidylethanolamine, n-C14:0) (periplasm) | H2O + Phosphatidylethanolamine (ditetradecanoyl, n-C14:0) → 2-Acyl-sn-glycero-3-phosphoethanolamine (n-C14:0) + H+ + Tetradecanoate (n-C14:0) | periplasm | - | - | -
Phospholipase A1 (phosphatidylethanolamine, n-C14:1) (periplasm) | H2O + Phosphatidylethanolamine (ditetradec-7-enoyl, n-C14:1) → 2-Acyl-sn-glycero-3-phosphoethanolamine (n-C14:1) + H+ + Tetradecenoate (n-C14:1) | periplasm | - | - | -
Phospholipase A1 (phosphatidylethanolamine, n-C16:0) (periplasm) | H2O + Phosphatidylethanolamine (dihexadecanoyl, n-C16:0) → 2-Acyl-sn-glycero-3-phosphoethanolamine (n-C16:0) + H+ + Hexadecanoate (n-C16:0) | periplasm | 3.1.1.32 | - | -
Phospholipase A1 (phosphatidylethanolamine, n-C16:1) (periplasm) | H2O + Phosphatidylethanolamine (dihexadec-9enoyl, n-C16:1) → 2-Acyl-sn-glycero-3-phosphoethanolamine (n-C16:1) + H+ + Hexadecenoate (n-C16:1) | periplasm | - | - | -
Phospholipase A1 (phosphatidylethanolamine, n-C18:0) (periplasm) | H2O + Phosphatidylethanolamine (dioctadecanoyl, n-C18:0) → 2-Acyl-sn-glycero-3-phosphoethanolamine (n-C18:0) + H+ + Octadecanoate (n-C18:0) | periplasm | 3.1.1.32 | - | -
Phospholipase A1 (phosphatidylethanolamine, n-C18:1) (periplasm) | H2O + Phosphatidylethanolamine (dioctadec-11-enoyl, n-C18:1) → 2-Acyl-sn-glycero-3-phosphoethanolamine (n-C18:1) + H+ + Octadecenoate (n-C18:1) | periplasm | - | - | -
Phospholipase A1 (phosphatidylglycerol, n-C14:1) (periplasm) | H2O + Phosphatidylglycerol (ditetradec-7-enoyl, n-C14:1) → 2-Acyl-sn-glycero-3-phosphoglycerol (n-C14:1) + H+ + Tetradecenoate (n-C14:1) | periplasm | - | - | -
Phospholipase A1 (phosphatidylglycerol, n-C18:0) (periplasm) | H2O + Phosphatidylglycerol (dioctadecanoyl, n-C18:0) → 2-Acyl-sn-glycero-3-phosphoglycerol (n-C18:0) + H+ + Octadecanoate (n-C18:0) | periplasm | - | - | -
Phospholipase A2 (phosphatidate, n-C16:0) (periplasm) | H2O + 1,2-dihexadecanoyl-sn-glycerol 3-phosphate → 1-hexadecanoyl-sn-glycerol 3-phosphate + H+ + Hexadecanoate (n-C16:0) | periplasm | 3.1.1.4 | - | -
Lysophospholipase L1 (2-acylglycerophosphotidate, n-C16:0) (periplasm) | 1-hexadecanoyl-sn-glycerol 3-phosphate + H2O → Glycerol 3-phosphate + H+ + Hexadecanoate (n-C16:0) | periplasm | 3.1.1.5 | - | -
Sulfite reductase | 5 H+ + 3 NADH + Sulfite → 3 H2O + Hydrogen sulfide + 3 NAD+ | cytosol | - | - | -

Subsystem: Glycerophospholipid metabolism